Protein neddylation in Fusarium tjaetaba

Class: Protein modification. Proteins placed by automatic annotation (unreviewed entries).

Other members. Genes: FTJAE_13212 (A0A8H5VBH0), FTJAE_4169 (A0A8H5VXM6)
